5-phospho-alpha-D-ribose 1-diphosphate biosynthesis in Rodentibacter trehalosifermentans

Class: Metabolic intermediate biosynthesis. Proteins placed by automatic annotation (unreviewed entries).

Sub-pathway: 5-phospho-alpha-D-ribose 1-diphosphate from D-ribose 5-phosphate (route I)
Step 1 of 1: ribose-phosphate diphosphokinase (EC 2.7.6.1). Genes: prs (BKK52_04225, A0A1V3J2M4)
  D-ribose 5-phosphate + ATP = 5-phospho-alpha-D-ribose 1-diphosphate + AMP + H(+) [RHEA:15609]
